development > unspecified;RNA > regulation of transcription
Chlamydomonas reinhardtii, MapMan bin assignment (MapMan 3, JGI v5.5)

Parent bin: development > unspecified;RNA
Child terms with annotated genes: development > unspecified;RNA > regulation of transcription > squamosa promoter binding protein family (SBP) (3); "development > unspecified;RNA > regulation of transcription > AP2/EREBP, APETALA2/ethylene-responsive element binding protein family" (5); development > unspecified;RNA > regulation of transcription > C2C2(Zn) Constans-like zinc finger family (CO-like) (2); development > unspecified;RNA > regulation of transcription > orphan family (1); development > unspecified;RNA > regulation of transcription > PHD finger transcription factor (1); development > unspecified;RNA > regulation of transcription > chromatin remodeling factors (1); development > unspecified;RNA > regulation of transcription > putative transcription regulator (1); development > unspecified;RNA > regulation of transcription > HDA;stress (1)

Genes assigned to this bin (1):
- CHLRE_12g511400v5 (uncharacterized protein)

Further genes annotated to more specific terms (15):
- CHLRE_01g009575v5 (uncharacterized protein)
- CHLRE_01g009650v5 (uncharacterized protein)
- CHLRE_01g009676v5 (uncharacterized protein)
- CHLRE_02g095045v5 (uncharacterized protein)
- CHLRE_03g189605v5 (uncharacterized protein)
- CHLRE_04g212700v5 (uncharacterized protein)
- CHLRE_04g217750v5 (uncharacterized protein)
- CHLRE_05g233551v5 (uncharacterized protein)
- CHLRE_06g278159v5 (uncharacterized protein)
- CHLRE_10g441300v5 (uncharacterized protein)
- CHLRE_12g527500v5 (uncharacterized protein)
- CHLRE_12g534100v5 (uncharacterized protein)
- CHLRE_13g576500v5 (uncharacterized protein)
- CHLRE_16g667900v5 (uncharacterized protein)
- CHLRE_16g673250v5 (uncharacterized protein)
